Histidine Biosynthesis (SMP0644413)

Organism: Raoultella planticola ATCC 33531
Category: Metabolite Pathway / Metabolic
Propagated by homology from SMP0000830

Description
Histidine biosynthesis starts with a product of PRPP biosynthesis pathway, phosphoribosyl pyrophosphate which interacts with a hydrogen ion through an ATP phosphoribosyltransferase resulting in an pyrophosphate and a phosphoribosyl-ATP. The phosphoribosyl-ATP interacts with water through a phosphoribosyl-AMP cyclohydrolase / phosphoribosyl-ATP pyrophosphatase resulting in the release of pyrophosphate, hydrogen ion and a phosphoribosyl-AMP. The same enzyme proceeds to interact with phosphoribosyl-AMP and water resulting in a 1-(5'-Phosphoribosyl)-5-amino-4-imidazolecarboxamide. The product is then isomerized by a N-(5'-phospho-L-ribosyl-formimino)-5-amino-1-(5'-phosphoribosyl)-4-imidazolecarboxamide isomerase resulting in a PhosphoribosylformiminoAICAR-phosphate, which reacts with L-glutamine through an imidazole glycerol phosphate synthase resulting in a L-glutamic acid, hydrogen ion, 5-aminoimidazole-4-carboxamide and a D-erythro-imidazole-glycerol-phosphate. D-erythro-imidazole-glycerol-phosphate reacts with a imidazoleglycerol-phosphate dehydratase / histidinol-phosphatase, dehydrating the compound and resulting in a imidazole acetol-phosphate. Next, imidazole acetol-phosphate reacts with L-glutamic acid through a histidinol-phosphate aminotransferase, releasing oxoglutaric acid and L-histidinol-phosphate. The latter compound interacts with water and a imidazoleglycerol-phosphate dehydratase / histidinol-phosphatase resulting in L-histidinol and phosphate. L-histidinol interacts with a NAD-driven histidinol dehydrogenase resulting in a Histidinal. Histidinal in turn reacts with water in a NAD driven histidinal dehydrogenase resulting in L-Histidine. L-Histidine then represses ATP phosphoribosyltransferase, regulation its own biosynthesis.

Compounds and other labels in the diagram
1-(5'-Phosphoribosyl)-5-amino-4-imidazolecarboxamide; 5-Aminoimidazole-4-carboxamide; D-Erythro-imidazole-glycerol-phosphate; Histidinal; Hydrogen Ion; Imidazole acetol-phosphate; L-Glutamic acid; L-Glutamine; L-Histidine; L-Histidinol; L-histidinol-phosphate; NAD; NADH; NAD  H+; Oxoglutaric acid; Phosphate; Phosphoribosyl-AMP; Phosphoribosyl-ATP; PhosphoribosylformiminoAICAR-phosphate; Phosphoribosyl pyrophosphate; Pyrophosphate; Water